L-serine biosynthesis in Mohoua ochrocephala

Class: Amino-acid biosynthesis. Proteins placed by automatic annotation (unreviewed entries).

Sub-pathway: L-serine from 3-phospho-D-glycerate
Step 2 of 3: phosphoserine transaminase (EC 2.6.1.52). Genes: Psat1 (MOHOCH_R01265, A0A7K7X4Y1)
  O-phospho-L-serine + 2-oxoglutarate = 3-phosphooxypyruvate + L-glutamate [RHEA:14329]
Step 3 of 3: phosphoserine phosphatase (EC 3.1.3.3). Genes: Psph (MOHOCH_R07971, A0A7K7XBR1)
  O-phospho-L-serine + H2O = L-serine + phosphate [RHEA:21208]
  O-phospho-D-serine + H2O = D-serine + phosphate [RHEA:24873]
